Type II secretion/Type IV pili in Polystyrenella longa Pla110

Genome GCF_007750395.1 (Planctomycetota); 14 of 27 orthologous groups present.

- FimT, Type IV pilus assembly protein FimT or FimU (COG4970): Pla110_RS17620 (WP_144997633.1, 145 aa)
- GspD, Type II/type III secretion systems/type IV pilus secretin GspD/PulD/PilQ/YscC/InvG/EscC/HrcC,GspD/ SctC family (COG1450): Pla110_RS01450 (WP_144992481.1, 1273 aa), Pla110_RS18775 (WP_197440287.1, 632 aa), Pla110_RS22695 (WP_231742535.1, 1522 aa)
- GspE, Type II secretion system/type IV pilus assembly ATPase GspE/PulE/PilB (COG2804): Pla110_RS02985 (WP_144993035.1, 599 aa), Pla110_RS04295 (WP_144993593.1, 432 aa), Pla110_RS07445 (WP_144994740.1, 447 aa), Pla110_RS17115 (WP_144997436.1, 569 aa), Pla110_RS17195 (WP_144997467.1, 568 aa), Pla110_RS17205 (WP_144997472.1, 565 aa), Pla110_RS17595 (WP_144997623.1, 582 aa)
- GspF, Type II secretion system/type IV pilus membrane platform protein GspF/PulF/PilC (COG1459): Pla110_RS11315 (WP_144995872.1, 349 aa), Pla110_RS16180 (WP_144997103.1, 147 aa), Pla110_RS17110 (WP_197440255.1, 376 aa), Pla110_RS17190 (WP_144997465.1, 415 aa), Pla110_RS17590 (WP_144997620.1, 416 aa)
- GspL, Type II secretion system/type IV pilus alignment protein GspL/PulL/PilM (COG4972): Pla110_RS10445 (WP_144995716.1, 726 aa), Pla110_RS17080 (WP_144997422.1, 502 aa), Pla110_RS17580 (WP_144997616.1, 368 aa)
- GspM, Type II secretion system/type IV pilus alignment protein GspM/PulM/PilN (COG3166): Pla110_RS17575 (WP_144997614.1, 202 aa)
- GspO, Type II secretion system/type IV prepilin peptidase GspO/PulO/PilD (COG1989): Pla110_RS01670 (WP_197440435.1, 502 aa), Pla110_RS06215 (WP_144994292.1, 435 aa)
- GspO, Type II secretion system/type IV prepilin peptidase GspO/PulO/PilD (COG2165): Pla110_RS00035 (WP_231742777.1, 341 aa), Pla110_RS00575 (WP_144992145.1, 332 aa), Pla110_RS00725 (WP_144992194.1, 346 aa), Pla110_RS02745 (WP_144992934.1, 390 aa), Pla110_RS04995 (WP_144993846.1, 374 aa), Pla110_RS05365 (WP_144993977.1, 318 aa), Pla110_RS07870 (WP_144994894.1, 397 aa), Pla110_RS10185 (WP_231742987.1, 298 aa), Pla110_RS14560 (WP_144996470.1, 392 aa), Pla110_RS15810 (WP_144999735.1, 308 aa), Pla110_RS17105 (WP_144997432.1, 165 aa), Pla110_RS17155 (WP_144997451.1, 367 aa), Pla110_RS17175 (WP_197440256.1, 331 aa), Pla110_RS17180 (WP_144997461.1, 351 aa), Pla110_RS17185 (WP_144997463.1, 292 aa), Pla110_RS17630 (WP_144997637.1, 283 aa), Pla110_RS19900 (WP_144999779.1, 303 aa), Pla110_RS20035 (WP_144998545.1, 298 aa), Pla110_RS20190 (WP_144998622.1, 315 aa), Pla110_RS20285 (WP_144998664.1, 324 aa), Pla110_RS20425 (WP_144998714.1, 131 aa)
- PulJ, Type II secretion system protein PulJ/XcpW (COG4795): Pla110_RS17090 (WP_144997426.1, 384 aa), Pla110_RS17625 (WP_144997635.1, 551 aa)
- PilO, Type II secretion system/type IV pilus alignment protein PilO (COG3167): Pla110_RS17570 (WP_144997612.1, 210 aa)
- PilF, Type IV pilus assembly pilotin PilF, contains TPR repeats (COG3063): Pla110_RS00735 (WP_144992198.1, 478 aa), Pla110_RS02265 (WP_144992776.1, 293 aa), Pla110_RS04170 (WP_231742910.1, 3601 aa), Pla110_RS05665 (WP_144994091.1, 643 aa), Pla110_RS07975 (WP_144994931.1, 774 aa), Pla110_RS13455 (WP_197440188.1, 930 aa), Pla110_RS21610 (WP_197440380.1, 1281 aa)
- PilT, Type IV pilus retraction ATPase PilT/PilU (COG2805): Pla110_RS04620 (WP_144993709.1, 383 aa), Pla110_RS17200 (WP_144997469.1, 377 aa)
- PilV, Type IV pilus minor pilin/pseudopilin PilV (COG4967): Pla110_RS17170 (WP_144997457.1, 393 aa)
- PilW, Type IV pilus minor pilin/pseudopilin PilW (COG4966): Pla110_RS17165 (WP_144997455.1, 481 aa)
Not found in this genome: EpsS (COG6003), GspC (COG3031), GspN (COG6001), GspS (COG6002), ComE (COG4796), FimV (COG3170), PilA (COG4969), PilE (COG4968), PilJ (COG6004), PilX (COG4726), PilY1 (COG3419), PilX2 (COG6006), PilY2 (COG6005)
